1,4-dihydroxy-2-naphthoate biosynthesis in Escherichia coli O127:H6 str. E2348/69

Class: Quinol/quinone metabolism. Proteins placed by automatic annotation (unreviewed entries).

Sub-pathway: 1,4-dihydroxy-2-naphthoate from chorismate
Step 1 of 7: isochorismate synthase (EC 5.4.4.2). Genes: menF (E2348C_2410, B7UFS8)
  chorismate = isochorismate [RHEA:18985]
Step 5 of 7: o-succinylbenzoate--CoA ligase (EC 6.2.1.26). Genes: menE (E2348C_2405, B7UFS3)
  2-succinylbenzoate + ATP + CoA = 2-succinylbenzoyl-CoA + AMP + diphosphate [RHEA:17009]
Step 6 of 7: 1,4-dihydroxy-2-naphthoyl-CoA synthase (EC 4.1.3.36). Genes: menB (E2348C_2407, B7UFS5)
  2-succinylbenzoyl-CoA + H(+) = 1,4-dihydroxy-2-naphthoyl-CoA + H2O [RHEA:26562]
Step 7 of 7: 1,4-dihydroxy-2-naphthoyl-CoA hydrolase (EC 3.1.2.28). Genes: ydiI (E2348C_1771, B7US25)
  1,4-dihydroxy-2-naphthoyl-CoA + H2O = 1,4-dihydroxy-2-naphthoate + CoA + H(+) [RHEA:26309]
